# Aminobenzoate degradation - Streptomyces buecherae
KEGG pathway sby00627
Organism: Streptomyces buecherae (Prokaryotes > Bacteria > Actinomycetota > Streptomyces)
The steps and any description are KEGG's general ones. This genome's genes are matched to them by orthology.
Class: Metabolism > Xenobiotics biodegradation and metabolism

[Reactions]
* Anthranilate => Anthraniloyl-CoA. ATP + Anthranilate + CoA <=> AMP + Diphosphate + Anthraniloyl-CoA (R00982, EC 6.2.1.32). Catalysed by 2-aminobenzoate-CoA ligase: H7H31_06620.
* Anthraniloyl-CoA => 2-Amino-5-oxocyclohex-1-enecarbonyl-CoA. Anthraniloyl-CoA + Oxygen + 2 NADH + 2 H+ <=> 2-Amino-5-oxocyclohex-1-enecarbonyl-CoA + H2O + 2 NAD+ (R03998, EC 1.14.13.40). Catalysed by anthraniloyl-CoA monooxygenase: H7H31_06645.
* Anthraniloyl-CoA => 2-Amino-5-oxocyclohex-1-enecarbonyl-CoA. Anthraniloyl-CoA + Oxygen + 2 NADPH + 2 H+ <=> 2-Amino-5-oxocyclohex-1-enecarbonyl-CoA + H2O + 2 NADP+ (R03999, EC 1.14.13.40). Catalysed by anthraniloyl-CoA monooxygenase: H7H31_06645.
* Benzoyl phosphate => Benzoate. Benzoyl phosphate + H2O <=> Benzoate + Orthophosphate (R01421, EC 3.6.1.7). Catalysed by acylphosphatase: H7H31_08030.
* 4-Hydroxybenzaldehyde => 4-Hydroxybenzoate. 4-Hydroxybenzaldehyde + NAD+ + H2O <=> 4-Hydroxybenzoate + NADH + H+ (R01293, EC 1.2.1.28). Catalysed by benzaldehyde dehydrogenase (NAD): H7H31_00425.
* 4-Hydroxyphenylglyoxylate => 4-Hydroxybenzaldehyde. 4-Hydroxyphenylglyoxylate <=> 4-Hydroxybenzaldehyde + CO2 (R02672, EC 4.1.1.7). Catalysed by benzoylformate decarboxylase: H7H31_00420.
* Parathion => Paraoxon. Parathion + [Reduced NADPH---hemoprotein reductase] + Oxygen <=> Paraoxon + [Oxidized NADPH---hemoprotein reductase] + Sulfur + H2O (R05259, EC 1.14.14.1). Catalysed by cytochrome P450 / NADPH-cytochrome P450 reductase: H7H31_32590.
* alpha-Oxo-benzeneacetic acid => Benzaldehyde. alpha-Oxo-benzeneacetic acid <=> Benzaldehyde + CO2 (R01764, EC 4.1.1.7). Catalysed by benzoylformate decarboxylase: H7H31_00420.
* Benzaldehyde => Benzoate. Benzaldehyde + NAD+ + H2O <=> Benzoate + NADH + H+ (R01419, EC 1.2.1.28). Catalysed by benzaldehyde dehydrogenase (NAD): H7H31_00425.
* Phenol => 4-Hydroxybenzoate. 4-Hydroxybenzoate <=> Phenol + CO2 (R01238, EC 4.1.1.61). Catalysed by flavin prenyltransferase: H7H31_13760.
* Crotonoyl-CoA => (S)-3-Hydroxybutanoyl-CoA. (S)-3-Hydroxybutanoyl-CoA <=> Crotonoyl-CoA + H2O (R03026, EC 4.2.1.17). Catalysed by enoyl-CoA hydratase: H7H31_08700.
* Benzonitrile => Benzoate. Benzonitrile + 2 H2O <=> Benzoate + Ammonia (R05591, EC 3.5.5.1). Catalysed by nitrilase: H7H31_30570.
* Benzamide => Benzoate. Benzamide + H2O <=> Benzoate + Ammonia (R05590, EC 3.5.1.4). Catalysed by amidase: H7H31_24050, H7H31_28350, H7H31_12285.
